N-acetylneuraminate degradation in Photorhabdus australis subsp. thailandensis

Class: Amino-sugar metabolism. Proteins placed by automatic annotation (unreviewed entries).

Sub-pathway: D-fructose 6-phosphate from N-acetylneuraminate
Step 5 of 5: glucosamine-6-phosphate deaminase (EC 3.5.99.6). Genes: nagB (Ppb6_01150, A0A1C0U6G4)
  alpha-D-glucosamine 6-phosphate + H2O = beta-D-fructose 6-phosphate + NH4(+) [RHEA:12172]
